L-histidine biosynthesis in Ruminococcus bovis

Class: Amino-acid biosynthesis. Proteins placed by automatic annotation (unreviewed entries).

Sub-pathway: L-histidine from 5-phospho-alpha-D-ribose 1-diphosphate
Step 1 of 9: ATP phosphoribosyltransferase (EC 2.4.2.17). Genes: hisG (E5Z56_11160, A0A4P8Y3G7)
  1-(5-phospho-beta-D-ribosyl)-ATP + diphosphate = 5-phospho-alpha-D-ribose 1-diphosphate + ATP [RHEA:18473]
Step 3 of 9: phosphoribosyl-AMP cyclohydrolase (EC 3.5.4.19); phosphoribosyl-ATP diphosphatase (EC 3.6.1.31). Genes: hisI (E5Z56_11150, A0A4P8XXG8)
  1-(5-phospho-beta-D-ribosyl)-5'-AMP + H2O = 1-(5-phospho-beta-D-ribosyl)-5-[(5-phospho-beta-D-ribosylamino)methylideneamino]imidazole-4-carboxamide [RHEA:20049]
  1-(5-phospho-beta-D-ribosyl)-ATP + H2O = 1-(5-phospho-beta-D-ribosyl)-5'-AMP + diphosphate + H(+) [RHEA:22828]
Step 4 of 9: 1-(5-phosphoribosyl)-5-[(5-phosphoribosylamino)methylideneamino]imidazole-4-carboxamide isomerase (EC 5.3.1.16). Genes: hisA (E5Z56_11155, A0A4P8XXS8)
  1-(5-phospho-beta-D-ribosyl)-5-[(5-phospho-beta-D-ribosylamino)methylideneamino]imidazole-4-carboxamide = 5-[(5-phospho-1-deoxy-D-ribulos-1-ylimino)methylamino]-1-(5-phospho-beta-D-ribosyl)imidazole-4-carboxamide [RHEA:15469]
Step 5 of 9: imidazole glycerol-phosphate synthase (EC 4.3.2.10). Genes: hisF (E5Z56_11385, A0A4P8Y0I3)
  5-[(5-phospho-1-deoxy-D-ribulos-1-ylimino)methylamino]-1-(5-phospho-beta-D-ribosyl)imidazole-4-carboxamide + L-glutamine = D-erythro-1-(imidazol-4-yl)glycerol 3-phosphate + 5-amino-1-(5-phospho-beta-D-ribosyl)imidazole-4-carboxamide + L-glutamate + H(+) [RHEA:24793]
Step 5 of 9: imidazole glycerol-phosphate synthase (EC 4.3.2.10); glutaminase (EC 3.5.1.2). Genes: hisH (E5Z56_11380, A0A4P8Y083)
  5-[(5-phospho-1-deoxy-D-ribulos-1-ylimino)methylamino]-1-(5-phospho-beta-D-ribosyl)imidazole-4-carboxamide + L-glutamine = D-erythro-1-(imidazol-4-yl)glycerol 3-phosphate + 5-amino-1-(5-phospho-beta-D-ribosyl)imidazole-4-carboxamide + L-glutamate + H(+) [RHEA:24793]
  L-glutamine + H2O = L-glutamate + NH4(+) [RHEA:15889]
Step 6 of 9: imidazoleglycerol-phosphate dehydratase (EC 4.2.1.19). Genes: hisB (E5Z56_00435, A0A4P8XSN2)
  D-erythro-1-(imidazol-4-yl)glycerol 3-phosphate = 3-(imidazol-4-yl)-2-oxopropyl phosphate + H2O [RHEA:11040]
Step 7 of 9: histidinol-phosphate transaminase (EC 2.6.1.9). Genes: hisC (E5Z56_00445, A0A4P8XYJ4)
  L-histidinol phosphate + 2-oxoglutarate = 3-(imidazol-4-yl)-2-oxopropyl phosphate + L-glutamate [RHEA:23744]
Step 8 of 9: histidinol-phosphatase (EC 3.1.3.15). Genes: E5Z56_00230 (A0A4P8XSK8), E5Z56_04905 (A0A4V1G525)
  L-histidinol phosphate + H2O = L-histidinol + phosphate [RHEA:14465]
Step 9 of 9: histidinol dehydrogenase (EC 1.1.1.23). Genes: hisD (E5Z56_00440, A0A4P8XT15)
  L-histidinol + 2 NAD(+) + H2O = L-histidine + 2 NADH + 3 H(+) [RHEA:20641]

Not placed at a step:
Other members. Genes: hisZ (E5Z56_11165, A0A4P8Y045)
